Murein Biosynthesis in Geobacter metallireducens GS 15
Subsystem of EMBL GEMs Geobacter metallireducens GS 15, a genome-scale metabolic model of Geobacter metallireducens GS 15. It holds 9 reactions and 6 genes.
The model file names no subsystems; reactions are grouped by the subsystem or pathway that their identifiers have in BiGG, VMH, KEGG or MetaCyc, so a group may be only a fragment of its pathway.

- H2O + Two linked disacharide pentapeptide and tripeptide murein units (uncrosslinked, middle of chain) -> D-Alanine + Two linked disacharide tetrapeptide and tripeptide murein units (uncrosslinked, middle of chain) in the periplasm. Murein D,D-carboxypeptidase (murein5p3p) (periplasm) (EC 3.4.16.4), no gene assigned.
- 2 Undecaprenyl-diphospho-N-acetylmuramoyl-(N-acetylglucosamine)-L-ala-D-glu-meso-2,6-diaminopimeloyl-D-ala-D-ala [cytosol] -> 2 H+ [cytosol] + 2 Undecaprenyl diphosphate [cytosol] + Two linked disacharide pentapeptide murein units (uncrosslinked, middle of chain) [periplasm]. Murein polymerizing transglycosylase, encoded by WP_004511392.1 or WP_004512325.1 or WP_004512378.1.
- Two linked disacharide pentapeptide murein units (uncrosslinked, middle of chain) -> D-Alanine + Two disacharide linked murein units, pentapeptide crosslinked tetrapeptide (A2pm->D-ala) (middle of chain) in the periplasm. Murein crosslinking transpeptidase 1A:(A2pm->D-ala) (periplasm), encoded by WP_004511683.1 or WP_004513958.1.
- H2O + Two disacharide linked murein units, pentapeptide crosslinked tetrapeptide (A2pm->D-ala) (middle of chain) -> D-Alanine + Two disacharide linked murein units, tetrapeptide corsslinked tetrapeptide (A2pm->D-ala) (middle of chain) in the periplasm. Murein D,D-carboxypeptidase (murein5px4p) (periplasm) (EC 3.4.16.4), no gene assigned.
- Two linked disacharide pentapeptide murein units (uncrosslinked, middle of chain) -> D-Alanyl-D-alanine + Two disacharide linked murein units, pentapeptide corsslinked tripeptide (A2pm->A2pm) (middle of chain) in the periplasm. Murein crosslinking transpeptidase 1B:(A2pm->A2pm) (periplasm), encoded by WP_004511683.1 or WP_004513958.1.
- H2O + Two disacharide linked murein units, pentapeptide corsslinked tripeptide (A2pm->A2pm) (middle of chain) -> D-Alanyl-D-alanine + Two disacharide linked murein units, tripeptide crosslinked tripeptide (A2pm->A2pm) (middle of chain) in the periplasm. Murein L,D-carboxypeptidase (murein5px3p) (periplasm) (EC 3.4.17.13), no gene assigned.
- Undecaprenyl-diphospho-N-acetylmuramoyl-(N-acetylglucosamine)-L-ala-D-glu-meso-2,6-diaminopimeloyl-D-ala-D-ala [cytosol] + Two linked disacharide pentapeptide murein units (uncrosslinked, middle of chain) [periplasm] -> H+ [cytosol] + Undecaprenyl diphosphate [cytosol] + Three linked disacharide pentapeptide murein units (uncrosslinked, middle of chain) [periplasm]. Murein polymerizing transglycosylase 2 (three linked units), encoded by WP_041249160.1.
- Three linked disacharide pentapeptide murein units (uncrosslinked, middle of chain) -> 2 D-Alanine + Three disacharide linked murein units (pentapeptide crosslinked tetrapeptide (A2pm->D-ala) tetrapeptide corsslinked tetrapeptide (A2pm->D-ala)) (middle of chain) in the periplasm. Murein crosslinking transpeptidase 1A:(A2pm->D-ala) (periplasm), encoded by WP_004511683.1 or WP_004513958.1.
- H2O + Three disacharide linked murein units (pentapeptide crosslinked tetrapeptide (A2pm->D-ala) tetrapeptide corsslinked tetrapeptide (A2pm->D-ala)) (middle of chain) -> D-Alanine + Three disacharide linked murein units (tetrapeptide crosslinked tetrapeptide (A2pm->D-ala) & tetrapeptide corsslinked tetrapeptide (A2pm->D-ala)) (middle of chain) in the periplasm. Murein D,D-carboxypeptidase (murein5px4px4p) (periplasm) (EC 3.4.16.4), no gene assigned.

Genes: WP_004511683.1, WP_004513958.1, WP_004511392.1, WP_004512325.1, WP_004512378.1, WP_041249160.1